Protein biosynthesis > aminoacyl-tRNA synthetase activities > glutamyl-tRNA-dependent amidotransferase complex > component GatA
Lonicera japonica, MapMan bin assignment (PLAZA 5.0)

Identifier: 17.2.8.1
Parent bin: Protein biosynthesis > aminoacyl-tRNA synthetase activities > glutamyl-tRNA-dependent amidotransferase complex

Genes assigned to this bin (1):
- Lj1A587G24
